Thiamine biosynthesis in Gilvimarinus DA14

Genome GCF_024204685.1 (Gammaproteobacteria); 7 of 11 orthologous groups present.

- ThiC, 4-amino-2-methyl-5-hydroxymethylpyrimidine (HMP) synthase ThiC (COG0422; EC 4.1.99.17): NHM04_RS08330 (WP_254266517.1, 638 aa)
- ThiD, Hydroxymethylpyrimidine/phosphomethylpyrimidine kinase (COG0351; EC 2.7.1.49;EC 2.7.4.7): NHM04_RS08335 (WP_254266518.1, 295 aa), NHM04_RS13035 (WP_254264222.1, 272 aa)
- ThiS, Sulfur carrier protein ThiS (COG2104): NHM04_RS03375 (WP_254265645.1, 74 aa)
- ThiE, Thiamine monophosphate synthase (COG0352; EC 2.5.1.3): NHM04_RS13030 (WP_254264221.1, 219 aa), NHM04_RS14425 (WP_254264461.1, 320 aa)
- ThiI, Adenylyl- and sulfurtransferase ThiI (COG0301; EC 2.8.1.4): NHM04_RS12670 (WP_254264151.1, 489 aa)
- ThiG, Thiazole synthase ThiGH, ThiG subunit (COG2022; EC 2.8.1.10): NHM04_RS03380 (WP_254265646.1, 266 aa)
- ThiL, Thiamine monophosphate kinase (COG0611; EC 2.7.4.16): NHM04_RS14680 (WP_254264505.1, 326 aa)
Not found in this genome: ThiH (COG1060), ThiM (COG2145), ThiN (COG1564), ThiR (COG1992)
